EMBL GEMs Polaribacter atrinae KACC 17473, a genome-scale metabolic model of Polaribacter atrinae KACC 17473: subsystems with one or two reactions
The model file names no subsystems; reactions are grouped by the subsystem or pathway that their identifiers have in BiGG, VMH, KEGG or MetaCyc, so a group may be only a fragment of its pathway.

1. 2 succinyl 6 hydroxy 2 4 cyclohexadiene 1 carboxylate synthase, EC 2.2.1.9, 2.5.1.64, 4.1.1.71
   2-Oxoglutarate + H+ + Isochorismate -> 2-Succinyl-6-hydroxy-2,4-cyclohexadiene-1-carboxylate + CO2 + Pyruvate  (cytosol)
   Genes: WP_068450263.1
Subsystem: Ubiquinone and other terpenoid-quinone biosynthesis

1. 4-Aminobutyraldehyde:NAD+ oxidoreductase, EC 1.2.1.3
   4-Aminobutanal + H2O + NADP+ -> 4-Aminobutanoate + 2 H+ + NADPH  (cytosol)
   Genes: WP_068450422.1
Subsystem: Urea cycle and metabolism of amino groups

1. Phosphoacetylglucosamine mutase, EC 5.4.2.3
   N-Acetyl-D-glucosamine 6-phosphate <-> N-Acetyl-D-glucosamine 1-phosphate  (cytosol)
Subsystem: Aminosugars metabolism

1. Acyl-CoA dehydrogenase (butanoyl-CoA), EC 1.3.99.2
   Crotonoyl-CoA + H+ + NADH -> Butanoyl-CoA + NAD+  (cytosol)
   Genes: WP_068448647.1 or WP_068450534.1
2. Acyl-CoA dehydrogenase (hexanoyl-CoA), EC 1.3.1.44
   H+ + Trans-Hex-2-enoyl-CoA + NADH -> Hexanoyl-CoA (n-C6:0CoA) + NAD+  (cytosol)
   Genes: WP_068448647.1
Subsystem: Fatty Acid Degradation

1. 4 amino 5 hydroxymethyl 2 methylpyrimidine synthetase
   5-amino-1-(5-phospho-D-ribosyl)imidazole + H2O -> 4-Amino-5-hydroxymethyl-2-methylpyrimidine + Glycolaldehyde + 0.5 O2 + Phosphate  (cytosol)
   Genes: WP_068449811.1
Subsystem: Coenzymes and prosthetic groups

1. Phosphoribosylaminoimidazole carboxylase, EC 4.1.1.21
   5-amino-1-(5-phospho-D-ribosyl)imidazole + CO2 <-> 5-amino-1-(5-phospho-D-ribosyl)imidazole-4-carboxylate + H+  (cytosol)
   Genes: WP_068449301.1 and WP_068449303.1
Subsystem: IMP Biosynthesis

1. Alcohol dehydrogenase  glycerol  NADP, EC 1.1.1.72
   D-Glyceraldehyde + H+ + NADPH -> Glycerol + NADP+  (cytosol)
   Genes: WP_068447593.1
2. D-Glyceraldehyde dehydrogenase, EC 1.2.1.3
   D-Glyceraldehyde + H2O + NAD+ -> (R)-Glycerate + 2 H+ + NADH  (cytosol)
   Genes: WP_068448656.1 or WP_068450422.1
Subsystem: Glycerolipid metabolism

1. Aldehyde dehydrogenase (indole-3-acetaldehyde, NAD), EC 1.2.1.3
   H2O + NAD+ + Indole 3 acetaldehyde -> 2 H+ + NADH + Indole 3 acetate  (cytosol)
   Genes: WP_068448656.1
Subsystem: Tryptophan metabolism

1. Anthranilate synthase 2, EC 4.1.3.27
   Chorismate + Ammonium -> Anthranilate + H+ + H2O + Pyruvate  (cytosol)
   Genes: WP_068451273.1 and WP_068451306.1
Subsystem: Phenylalanine, tyrosine and tryptophan biosynthesis

1. Cellobiose phosphorylase, EC 2.4.1.20
   Phosphate + Cellobiose <-> D-Glucose 1-phosphate + D-Glucose  (cytosol)
Subsystem: Cellulose Metabolism

1. Choline sulfate ABC transporter
   ATP [cytosol] + H2O [cytosol] + Choline sulfate [periplasm] -> ADP [cytosol] + H+ [cytosol] + Phosphate [cytosol] + Choline sulfate [cytosol]
Subsystem: Transport, ABC system

1. CHOLINE-SULFATASE-RXN, EC 3.1.6.6
   H2O + Choline sulfate -> Choline + H+ + Sulfate  (cytosol)
   Genes: WP_068448576.1
Subsystem: Alternate Carbon and Nitrogen source, Amines and Polyamines Metabolism

1. Menauinol oxidase  72 protons
   4 H+ [cytosol] + 0.5 O2 [cytosol] + Menaquinol 7 [cytosol] -> H2O [cytosol] + 4 H+ [extracellular space] + Menaquinone 7 [cytosol]
2. NADH dehydrogenase  Menaquinone 7  no proton
   H+ + NADH + Menaquinone 7 -> NAD+ + Menaquinol 7  (cytosol)
   Genes: WP_068450642.1
Subsystem: Membrane bioenergetics

1. Deoxyadenosine kinase, EC 2.7.1.76
   ATP + Deoxyadenosine -> ADP + DAMP + H+  (cytosol)
   Genes: WP_068448800.1
2. Deoxyguanosine kinase, EC 2.7.1.113, 2.7.1.145, 2.7.1.74
   ATP + Deoxyguanosine -> ADP + DGMP + H+  (cytosol)
   Genes: WP_068449460.1
Subsystem: Purine metabolism

1. Dihydroneopterin aldolase
   Dihydroneopterin -> Glycolaldehyde + 2 Amino 4 hydroxy 6 hydroxymethyl 7 8 dihydropteridine  (cytosol)
   Genes: WP_068449179.1
Subsystem: Folate biosynthesis

1. DHORD3, EC 1.3.3.1
   (S)-Dihydroorotate + Menaquinone 6 <-> Orotate + Menaquinol 6  (cytosol)
   Genes: WP_068448524.1
Subsystem: UTP/CTP de novo Synthesis

1. 6,7-dihydropteridine reductase, EC 1.5.1.34
   H+ + NADH + 6,7-Dihydrobiopterin -> NAD+ + Tetrahydrobiopterin  (cytosol)
   Genes: WP_068452909.1
Subsystem: Tetrahydrobiopterin

1. Fatty acid  CoA ligase  hexadecanoate, EC 6.2.1.3
   ATP + CoA + Hexadecanoate (n-C16:0) -> AMP + Palmitoyl-CoA (n-C16:0CoA) + Diphosphate  (cytosol)
   Genes: WP_068448569.1 or WP_068452465.1
Subsystem: Fatty acid activation

1. Formate dehydrogenase, EC 1.2.1.2
   Formate + NAD+ -> CO2 + NADH  (cytosol)
   Genes: WP_068450107.1 and WP_068450109.1
Subsystem: Methane metabolism

1. Quinon:iron(III) oxidoreductase
   2 Fe3+ [extracellular space] + Ubiquinol [cytosol] -> 2 Fe2+ [extracellular space] + 2 H+ [extracellular space] + Ubiquinone [cytosol]
Subsystem: Energy Metabolism

1. Glycine-cleavage complex, EC 1.4.4.2
   Glycine + H+ + Lipoylprotein -> CO2 + S Aminomethyldihydrolipoylprotein  (cytosol)
Subsystem: Glycine, serine and threonine metabolism

1. Glycine cleavage complex, EC 2.1.2.10
   5,6,7,8-Tetrahydrofolate + S Aminomethyldihydrolipoylprotein -> 5,10-Methylenetetrahydrofolate + Ammonium + Dihydrolipolprotein  (cytosol)
   Genes: WP_068448171.1 or (WP_068447391.1 and WP_068448171.1)
Subsystem: One carbon pool by folate

1. GGLUCT2
   5 L Glutamyl L alanine -> L-Alanine + 5-Oxoproline  (cytosol)
Subsystem: Membrane Metabolism

1. 4-aminobutyrate/glutamate antiport
   4-Aminobutanoate [cytosol] + L-Glutamate [extracellular space] <-> L-Glutamate [cytosol] + 4-Aminobutanoate [extracellular space]
Subsystem: Putative Transporters

1. Glycerate kinase, EC 2.7.1.31
   ATP + (R)-Glycerate -> 3-Phospho-D-glycerate + ADP + H+  (cytosol)
   Genes: WP_068448676.1
Subsystem: Glyoxylate Metabolism

1. Glycogen hydrolysis by samylases
   1124 H2O + Glycogen (n=1500 repeat units) (glc alpha 1,4/6 glc) -> 750 D-Glucose + 375 Maltose  (extracellular space)
   Genes: WP_068448296.1
Subsystem: Glycogen Metabolism

1. Glyoxalase I; Ni-dependent, EC 4.4.1.5
   (R)-S-Lactoylglutathione <-> Reduced glutathione + Methylglyoxal  (cytosol)
Subsystem: Calvin cycle/Pentose phosphate pathway

1. Glutathione peridoxase, EC 1.11.1.9
   2 Reduced glutathione + Hydrogen peroxide -> Oxidized glutathione + 2 H2O  (cytosol)
   Genes: WP_068448592.1
2. 5-Oxoproline amidohydrolase (ATP-hydrolysing) (ir), EC 3.5.2.9
   ATP + 2 H2O + 5-Oxoproline -> ADP + L-Glutamate + H+ + Phosphate  (cytosol)
Subsystem: Glutathione metabolism

1. G glutamyltransferase, EC 2.3.2.2
   L-Alanine + Reduced glutathione -> Cys-Gly + 5 L Glutamyl L alanine  (cytosol)
   Genes: WP_068450119.1
Subsystem: Other Amino Acid Metabolism

1. HCO3 equilibration reaction, EC 4.2.1.1
   CO2 + H2O <-> H+ + Bicarbonate  (cytosol)
   Genes: WP_068447655.1 or WP_068447656.1 or WP_068447658.1 (can also be spontaneous)
Subsystem: Butanoate metabolism

1. Hydroxymethylglutaryl-CoA lyase, EC 4.1.3.4
   Hydroxymethylglutaryl CoA -> Acetoacetate + Acetyl-CoA  (cytosol)
   Genes: WP_068449772.1
Subsystem: Terpenoid backbone biosynthesis

1. B-ketoacyl synthetase (palmitate, n-C16:0), EC 2.3.1.85
   Acetyl-CoA + 20 H+ + 7 Malonyl-CoA + 14 NADPH -> 7 CO2 + 8 CoA + 6 H2O + Hexadecanoate (n-C16:0) + 14 NADP+  (cytosol)
   Genes: WP_068447717.1 and WP_068448610.1
Subsystem: Fatty acid elongation

1. LDH D1
   D-Lactate + Menaquinone 6 -> Pyruvate + Menaquinol 6  (cytosol)
   Genes: WP_068449769.1
Subsystem: Respiratory chain

1. Laminarinase (extracellular)
   14 H2O + Laminarin (n=30 repeat units, beta -1,3 glc) -> 15 Laminaribiose  (extracellular space)
   Genes: WP_068448503.1
Subsystem: Laminarine Metabolism

1. Methylmalonate-semialdehyde dehydrogenase (propanol), EC 1.2.1.87
   CoA + NAD+ + Propanal <-> H+ + NADH + Propanoyl-CoA  (cytosol)
Subsystem: 1 2 Propanediol Catabolism

1. Maltose phosphorylase, EC 2.4.1.8
   Maltose + Phosphate -> D-Glucose + Beta D Glucose 1 phosphate  (cytosol)
   Genes: WP_068448298.1
Subsystem: Starch and sucrose metabolism

1. 5,10-methylenetetrahydrofolate reductase (Ferredoxin) Electron bifurcating
   H+ + 5,10-Methylenetetrahydrofolate + 2 NADH + Ferredoxin (oxidized form 4:2) <-> 5-Methyltetrahydrofolate + 2 NAD+ + Ferredoxin (reduced form 4:2)  (cytosol)
Subsystem: Wood Ljungadhl Pathway

1. NAPRTase, EC 2.4.2.11
   H+ + Nicotinate + 5-Phospho-alpha-D-ribose 1-diphosphate -> Nicotinate D-ribonucleotide + Diphosphate  (cytosol)
   Genes: WP_068447184.1
Subsystem: Nicotinate and nicotinamide metabolism

1. Ammomnium proton dissociation
   H+ + Ammonia <-> Ammonium  (cytosol)
   Genes: none (spontaneous)
Subsystem: Other

1. Nucleoside-triphosphatase (ATP), EC 3.6.4.9
   ATP + H2O -> ADP + H+ + Phosphate  (cytosol)
   Genes: WP_068448881.1 or WP_068449442.1 or WP_068450682.1 or WP_068450883.1
2. ATP maintenance requirement, EC 3.6.1.15, 3.6.1.3, 3.6.1.5
   ATP + H2O -> ADP + H+ + Phosphate  (cytosol)
   Genes: none (spontaneous)
Subsystem: Biomass and maintenance functions

1. NTRARz
   Nitrate + Reduced thioredoxin -> H2O + Nitrite + Oxidized thioredoxin  (cytosol)
   Genes: WP_068450557.1
Subsystem: Nitrite metabolism

1. Phenylacetic acid transport via outer membrane porin
   Phenylacetic acid [extracellular space] <-> Phenylacetic acid [periplasm]
   Genes: WP_068448104.1
Subsystem: Aromatic Acid Breakdown

1. Pyruvate dehydrogenase (lipoamide), EC 1.2.4.1
   H+ + Pyruvate + Lipoamide -> CO2 + S-Acetyldihydrolipoamide  (cytosol)
   Genes: WP_068448538.1
2. Pyruvate dehydrogenase (dihydrolipoamide) reversible, EC 2.3.1.12
   CoA + S-Acetyldihydrolipoamide <-> Acetyl-CoA + Dihydrolipoamide  (cytosol)
Subsystem: Gluconeogenesis

1. L-Phenylalanine,tetrahydrobiopterin:oxygen oxidoreductase (4-hydroxylating) Phenylalanine, tyrosine and tryptophan biosynthesis EC:1.14.16.1
   O2 + L-Phenylalanine + Tetrahydrobiopterin -> H2O + L-Tyrosine + 6,7-Dihydrobiopterin  (cytosol)
   Genes: WP_068446920.1
Subsystem: Homogentisate Pathway

1. PLIPA1E160, EC 3.1.1.32
   H2O + Phosphatidylethanolamine (dihexadecanoyl, n-C16:0) -> 2-Acyl-sn-glycero-3-phosphoethanolamine (n-C16:0) + H+ + Hexadecanoate (n-C16:0)  (cytosol)
2. PLIPA1E180, EC 3.1.1.32
   H2O + Phosphatidylethanolamine (dioctadecanoyl, n-C18:0) -> 2-Acyl-sn-glycero-3-phosphoethanolamine (n-C18:0) + H+ + Octadecanoate (n-C18:0)  (cytosol)
Subsystem: Fatty Acid Metabolism

1. Propionyl-CoA carboxylase, EC 6.4.1.3
   ATP + Bicarbonate + Propanoyl-CoA -> ADP + H+ + (S)-Methylmalonyl-CoA + Phosphate  (cytosol)
   Genes: WP_068450060.1 or (WP_068448050.1 and WP_068450063.1)
Subsystem: Propanoate metabolism

1. Polyphosphate kinase
   ATP + Diphosphate -> ADP + Inorganic triphosphate  (cytosol)
   Genes: WP_068450723.1
2. Polyphosphate kinase
   ATP + Phosphate -> ADP + Diphosphate  (cytosol)
   Genes: WP_068450723.1
Subsystem: Respiration

1. Pyridoxine oxidase, EC 1.4.3.5
   O2 + Pyridoxine -> Hydrogen peroxide + Pyridoxal  (cytosol)
   Genes: WP_068449978.1
Subsystem: Vitamin B6 metabolism

1. Pyridoxal oxidase, EC 1.4.3.5
   2 Hydrogen peroxide + Pyridoxamine -> 2 H2O + Ammonium + 0.5 O2 + Pyridoxal  (cytosol)
   Genes: WP_068449978.1
Subsystem: Pyridoxine Metabolism

1. Raffinose hydrolase, EC 3.2.1.26
   H2O + Raffinose -> D-Fructose + Melibiose  (periplasm)
Subsystem: Alternate Carbon source

1. Sulfate adenylyltransferase, EC 2.7.7.4
   ATP + H+ + Sulfate -> Adenosine 5'-phosphosulfate + Diphosphate  (cytosol)
   Genes: WP_068450304.1 and WP_068450305.1
Subsystem: Nucleotides

1. D sorbitol dehydrogenase  D fructose producing, EC 1.1.1.15
   NAD+ + D-Sorbitol -> D-Fructose + H+ + NADH  (cytosol)
Subsystem: Fructose and mannose metabolism

1. D sorbitol transport in via proton symport
   H+ [extracellular space] + D-Sorbitol [extracellular space] -> H+ [cytosol] + D-Sorbitol [cytosol]
   Genes: WP_068448240.1
Subsystem: Secondary transporters

1. Sucrose phosphate synthase, EC 2.4.1.14
   D-Fructose 6-phosphate + UDPglucose -> H+ + Sucrose 6-phosphate + UDP  (cytosol)
   Genes: WP_068450703.1
2. Sucrose-phosphate phosphatase, EC 3.1.3.24
   H2O + Sucrose 6-phosphate -> Phosphate + Sucrose  (cytosol)
   Genes: WP_068450700.1
Subsystem: Glycogen and sucrose metabolism

1. Succinyl:benzoate CoA transferase
   4 H+ + Succinyl-CoA + Benzoate <-> Succinate + Benzoyl-CoA  (cytosol)
   Genes: WP_068448162.1
2. Succinyl:4-hydroxybenzoate CoA transferase
   4-Hydroxybenzoate + Succinyl-CoA <-> Succinate + 4 hydroxybenoyl CoA  (cytosol)
   Genes: WP_068448162.1
Subsystem: Aromatic Compound degradation

1. DTDP-4-dehydrorhamnose reductase, EC 1.1.1.133
   DTDP-L-rhamnose + NADP+ <-> DTDP-4-dehydro-6-deoxy-L-mannose + H+ + NADPH  (cytosol)
   Genes: WP_068450810.1
Subsystem: Lipopolysaccharide biosynthesis

1. Hydrogen peroxide reductase (thioredoxin), EC 1.11.1.16
   Hydrogen peroxide + Reduced thioredoxin -> 2 H2O + Oxidized thioredoxin  (cytosol)
   Genes: (WP_068447551.1 and WP_068448484.1) or (WP_068448484.1 and WP_068450393.1)
Subsystem: Cofactor and Prosthetic Group Metabolism

1. UDP-N-acetyl-D-glucosamine 2-epimerase (Hydrolysis), EC 5.1.3.7
   H2O + UDP-N-acetyl-D-glucosamine -> N-Acetyl-D-mannosamine + H+ + UDP  (cytosol)
   Genes: WP_068448435.1
Subsystem: Aminosugar metabolism